One subsystem of Tomato (AsaLap/PlantGEMs), a genome-scale metabolic model of Solanum lycopersicum: 4 reactions and 8 genes.

1. apyrase (APY1), EC 3.6.1.15
   Thiamin diphosphate_c + H2O_c → Thiamin monophosphate + Orthophosphate_c  (cytosol)
   Genes: Solyc08g016010.3.1 or Solyc12g096560.2.1 or Solyc09g092400.2.1 or Solyc12g098540.2.1 or Solyc02g032550.3.1 or Solyc12g096560.2.1 or Solyc08g016010.3.1 or Solyc02g081980.3.1 or Solyc09g092400.2.1 or Solyc12g098540.2.1 or Solyc02g032550.3.1

2. thiamin biosynthesis protein, putative, EC 2.5.1.3
   4-Amino-2-methyl-5-phosphomethylpyrimidine + ATP_c → ADP_c + 2-Methyl-4-amino-5-hydroxymethylpyrimidine diphosphate  (cytosol)
   Genes: Solyc01g103950.4.1

3. thiamin biosynthesis protein, putative, EC 2.5.1.3
   2-Methyl-4-amino-5-hydroxymethylpyrimidine diphosphate + 4-Methyl-5-(2-phosphoethyl)-thiazole → Pyrophosphate_c + Thiamin monophosphate  (cytosol)
   Genes: Solyc01g103950.4.1

4. ATNFS1/ATNIFS1/NFS1/NIFS1 (ARABIOPSIS THALIANA NITROGEN FIXATION S HOMOLOG 1); cysteine desulfurase/ transaminase, EC 2.8.1.7
   C15811 + L-Cysteine → C15812 + L-Alanine_c  (cytosol)
   Genes: Solyc02g091900.4.1

Subsystem: Thiamine metabolism